Protein biosynthesis > cytosolic ribosome > small subunit (SSU) > SSU processome > ENP1 assembly factor
Arabidopsis thaliana, MapMan bin assignment (Mercator4 X4, Ensembl Plants 39)

Identifier: 17.1.2.2.11
Parent bin: Protein biosynthesis > cytosolic ribosome > small subunit (SSU) > SSU processome

Genes assigned to this bin (1):
- AT1G31660 (bystin-like protein)
